A KEGG organism pathway
Organism: Peterkaempfera podocarpi (Prokaryotes > Bacteria > Actinomycetota > Peterkaempfera)
Derived from the reference map by orthology, which does not show that the pathway is active here.
Only part of this genome's gene assignments is listed here.

[Genes]
- secA (AB0761_23490): preprotein translocase subunit SecA [K03070; EC 7.4.2.8]
- secE (AB0761_21975): preprotein translocase subunit SecE [K03073]
- secG (AB0761_11760): preprotein translocase subunit SecG [K03075]
- secY (AB0761_22210): preprotein translocase subunit SecY [K03076]
- ffh (AB0761_13455): signal recognition particle subunit SRP54 [K03106; EC 3.6.5.4]
- ftsY (AB0761_13490): fused signal recognition particle receptor [K03110]
- tatA (AB0761_08485): sec-independent protein translocase protein TatA [K03116]
- tatA (AB0761_20395): sec-independent protein translocase protein TatA [K03116]
- tatC (AB0761_08480): sec-independent protein translocase protein TatC [K03118]
- yajC (AB0761_07960): preprotein translocase subunit YajC [K03210]
- yidC (AB0761_19580): YidC/Oxa1 family membrane protein insertase [K03217]

This pathway is Bacterial secretion system - Peterkaempfera podocarpi.
KEGG pathway ppod03070
Class: Environmental Information Processing > Membrane transport
